Organism: Zobellella taiwanensis. Proteins placed by automatic annotation (unreviewed entries).

Sub-pathway: 2-oxobutanoate from L-threonine
Step 1 of 1: threonine ammonia-lyase (EC 4.3.1.19). Genes: ilvA (C7I36_14970, A0A2P7QIV3)
  L-threonine = 2-oxobutanoate + NH4(+) [RHEA:22108]

Sub-pathway: L-isoleucine from 2-oxobutanoate
Step 1 of 4: acetolactate synthase (EC 2.2.1.6). Genes: C7I36_14990 (A0A2P7QIR4), C7I36_07865 (A0A2P7R248), C7I36_07870 (A0A2P7R260)
  2 pyruvate + H(+) = (2S)-2-acetolactate + CO2 [RHEA:25249]
Step 2 of 4: ketol-acid reductoisomerase (NADP(+)) (EC 1.1.1.86); ketol-acid reductoisomerase [NAD(P)(+)] (EC 1.1.1.383). Genes: ilvC (C7I36_16560, A0A2P7QF28)
  (2R)-2,3-dihydroxy-3-methylbutanoate + NADP(+) = (2S)-2-acetolactate + NADPH + H(+) [RHEA:22068]
  (2R,3R)-2,3-dihydroxy-3-methylpentanoate + NADP(+) = (S)-2-ethyl-2-hydroxy-3-oxobutanoate + NADPH + H(+) [RHEA:13493]
Step 3 of 4: dihydroxy-acid dehydratase (EC 4.2.1.9). Genes: ilvD (C7I36_14975, A0A2P7QIS8)
  (2R,3R)-2,3-dihydroxy-3-methylpentanoate = (S)-3-methyl-2-oxopentanoate + H2O [RHEA:27694]
  (2R)-2,3-dihydroxy-3-methylbutanoate = 3-methyl-2-oxobutanoate + H2O [RHEA:24809]
Step 4 of 4: branched-chain-amino-acid transaminase (EC 2.6.1.42). Genes: ilvE (C7I36_14980, A0A2P7QIT0)
  L-isoleucine + 2-oxoglutarate = (S)-3-methyl-2-oxopentanoate + L-glutamate [RHEA:24801]
  L-leucine + 2-oxoglutarate = 4-methyl-2-oxopentanoate + L-glutamate [RHEA:18321]
  L-valine + 2-oxoglutarate = 3-methyl-2-oxobutanoate + L-glutamate [RHEA:24813]

Pathway: L-isoleucine biosynthesis (amino-acid biosynthesis) in Zobellella taiwanensis.
